S-adenosylmethioninamine biosynthesis in Pseudomonas corrugata

Class: Amine and polyamine biosynthesis. Proteins placed by automatic annotation (unreviewed entries).

Sub-pathway: S-adenosylmethioninamine from S-adenosyl-L-methionine
Step 1 of 1: adenosylmethionine decarboxylase (EC 4.1.1.50). Genes: speD (ALQ77_01396, A0A3M3E7J9)
  S-adenosyl-L-methionine + H(+) = S-adenosyl 3-(methylsulfanyl)propylamine + CO2 [RHEA:15981]
